MapMan bin: Cytoskeleton organisation > nuclear dynamics
Species: Oryza alta
Database: MapMan bin assignment (PLAZA 5.0)
Identifier: 20.4
Parent bin: Cytoskeleton organisation
Child terms with annotated genes: Cytoskeleton organisation > nuclear dynamics > nuclear envelope to cytoskeleton bridging (4); Cytoskeleton organisation > nuclear dynamics > nuclear movement (14); Cytoskeleton organisation > nuclear dynamics > nuclear shape determination (19)

Cytoskeleton organisation > nuclear dynamics > nuclear envelope to cytoskeleton bridging (4):
GWHGAZTO064556 GWHGAZTO015975 GWHGAZTO012500 GWHGAZTO067777

Cytoskeleton organisation > nuclear dynamics > nuclear movement (14):
GWHGAZTO054354, GWHGAZTO051973, GWHGAZTO033660, GWHGAZTO030049, GWHGAZTO049159, GWHGAZTO040194, GWHGAZTO054081, GWHGAZTO040437, GWHGAZTO033483, GWHGAZTO095786, GWHGAZTO079724, GWHGAZTO082515, GWHGAZTO098395, GWHGAZTO082667

Cytoskeleton organisation > nuclear dynamics > nuclear shape determination (19):
- GWHGAZTO002138
- GWHGAZTO003671
- GWHGAZTO005240
- GWHGAZTO006240
- GWHGAZTO014818
- GWHGAZTO016797
- GWHGAZTO020379
- GWHGAZTO031877
- GWHGAZTO032632
- GWHGAZTO039921
- GWHGAZTO045863
- GWHGAZTO056049
- GWHGAZTO057588
- GWHGAZTO058577
- GWHGAZTO066717
- GWHGAZTO068542
- GWHGAZTO072019
- GWHGAZTO081670
- GWHGAZTO088692
